IGKV1D-33: predicted functional interactions
Reactome functional interaction network. Organism: Homo sapiens.

IGKV1D-33 has a predicted functional interaction (classifier score) with CD79A (0.90), FCRL5 (0.94), IGHA1 (0.95), IGHA2 (0.94), IGHG1 (0.93), IGHG2 (0.97), IGHG3 (0.93), IGHG4 (0.93), IGHV1-18 (0.98), IGHV1-2 (0.97), IGHV1-24 (0.98), IGHV1-45 (0.95), IGHV1-46 (0.98), IGHV1-58 (0.92), IGHV1-69 (0.96), IGHV1-69D (0.94), IGHV2-26 (0.88), IGHV2-5 (0.99), IGHV2-70 (0.91), IGHV3-11 (0.99), IGHV3-13 (0.95), IGHV3-15 (0.98), IGHV3-20 (0.96), IGHV3-21 (0.98), IGHV3-23 (0.98), IGHV3-30 (0.98), IGHV3-33 (0.98), IGHV3-43 (0.98), IGHV3-48 (0.97), IGHV3-49 (0.98), IGHV3-53 (0.98), IGHV3-64 (0.90), IGHV3-66 (0.96), IGHV3-7 (0.98), IGHV3-72 (0.88), IGHV3-73 (0.94), IGHV3-74 (0.96), IGHV4-28 (0.98), IGHV4-31 (0.97), IGHV4-34 (0.98), IGHV4-39 (0.98), IGHV4-4 (0.91), IGHV4-59 (0.98), IGHV4-61 (0.98), IGHV5-51 (0.98), IGHV6-1 (0.96), IGKC (0.95), IGKV1-12 (0.98), IGKV1-13 (0.92), IGKV1-16 (0.98), IGKV1-17 (0.98), IGKV1-27 (0.98), IGKV1-33 (0.99), IGKV1-39 (0.99), IGKV1-5 (0.98), IGKV1-6 (0.98), IGKV1-8 (0.98), IGKV1-9 (0.98), IGKV1D-12 (0.96), IGKV1D-16 (0.96), IGKV1D-39 (0.98), IGKV1D-43 (0.94), IGKV1D-8 (0.98), IGKV2-24 (0.98), IGKV2-28 (0.98), IGKV2-30 (0.98), IGKV2D-28 (0.94), IGKV2D-29 (0.95), IGKV2D-40 (0.93), IGKV3-11 (0.98), IGKV3-15 (0.98), IGKV3-20 (0.95), IGKV3D-11 (0.97), IGKV3D-15 (0.98), IGKV3D-20 (0.98), IGKV3D-7 (0.88), IGKV4-1 (0.98), IGKV5-2 (0.91), IGKV6-21 (0.95), IGLC1 (0.88), IGLC2 (0.95), IGLC3 (0.98), IGLC6 (0.95), IGLV1-36 (0.96), IGLV1-40 (0.98), IGLV1-44 (0.98), IGLV1-47 (0.98), IGLV1-51 (0.98), IGLV2-11 (0.98), IGLV2-14 (0.98), IGLV2-18 (0.98), IGLV2-23 (0.98), IGLV2-8 (0.98), IGLV3-1 (0.98), IGLV3-10 (0.89), IGLV3-16 (0.92), IGLV3-19 (0.99), IGLV3-21 (0.98), IGLV3-25 (0.98), IGLV3-27 (0.94), IGLV3-9 (0.95), IGLV4-69 (0.97), IGLV5-45 (0.89), IGLV6-57 (0.98), IGLV7-43 (0.96), IGLV7-46 (0.90), JCHAIN (0.89).